# Glycerophospholipid metabolism - Halomicronema hongdechloris
KEGG pathway hhg00564
Organism: Halomicronema hongdechloris (Prokaryotes > Bacteria > Cyanobacteriota > Halomicronema)
Projected from a reference pathway through KEGG orthologs, so not all of it need apply to this organism.
Only part of this genome's gene assignments is listed here.
Class: Metabolism > Lipid metabolism

Reactions
* Phosphatidate => CDP-diacylglycerol. CTP + Phosphatidate <=> Diphosphate + CDP-diacylglycerol (R01799, EC 2.7.7.41). Catalysed by phosphatidate cytidylyltransferase: cdsA (XM38_050490).
* 1,2-Diacyl-sn-glycerol => Phosphatidate. ATP + 1,2-Diacyl-sn-glycerol <=> ADP + Phosphatidate (R02240, EC 2.7.1.107). Catalysed by diacylglycerol kinase (ATP): dgkA (XM38_024700).
* sn-Glycerol 3-phosphate <=> Glycerone phosphate. sn-Glycerol 3-phosphate + NAD+ <=> Glycerone phosphate + NADH + H+ (R00842, EC 1.1.1.94). Catalysed by glycerol-3-phosphate dehydrogenase (NAD(P)+): gpsA (XM38_023140).
* 1-Acyl-sn-glycerol 3-phosphate => Phosphatidate. Phosphatidate + CoA <=> 1-Acyl-sn-glycerol 3-phosphate + Acyl-CoA (R02241, EC 2.3.1.51). Catalysed by 1-acyl-sn-glycerol-3-phosphate acyltransferase: plsC_2 (XM38_037640).
* sn-Glycerol 3-phosphate <=> Glycerone phosphate. sn-Glycerol 3-phosphate + NADP+ <=> Glycerone phosphate + NADPH + H+ (R00844, EC 1.1.1.94). Catalysed by glycerol-3-phosphate dehydrogenase (NAD(P)+): gpsA.
* sn-Glycerol 3-phosphate <=> Glycerone phosphate. sn-Glycerol 3-phosphate + FAD <=> Glycerone phosphate + FADH2 (R00848, EC 1.1.5.3). Catalysed by glycerol-3-phosphate dehydrogenase: glpD_1 (XM38_023150), glpD_2 (XM38_041440).
* sn-Glycerol 3-phosphate => 1-Acyl-sn-glycerol 3-phosphate. Acyl phosphate + sn-Glycerol 3-phosphate <=> 1-Acyl-sn-glycerol 3-phosphate + Orthophosphate (R12241, EC 2.3.1.275). Catalysed by acyl phosphate:glycerol-3-phosphate acyltransferase: plsY (XM38_049080).
* CDP-diacylglycerol => Phosphatidylglycerophosphate. CDP-diacylglycerol + sn-Glycerol 3-phosphate <=> CMP + Phosphatidylglycerophosphate (R01801, EC 2.7.8.5). Catalysed by CDP-diacylglycerol---glycerol-3-phosphate 3-phosphatidyltransferase: pgsA (XM38_018200).
* Phosphatidylglycerol => Cardiolipin. 2 Phosphatidylglycerol <=> Cardiolipin + Glycerol (R07390, EC 2.7.8.-). Catalysed by cardiolipin synthase A/B: cls (XM38_021820).
